7,8-dihydroneopterin triphosphate biosynthesis in Thalassotalea agarivorans

Class: Cofactor biosynthesis. Proteins placed by automatic annotation (unreviewed entries).

Sub-pathway: 7,8-dihydroneopterin triphosphate from GTP
Step 1 of 1: GTP cyclohydrolase I (EC 3.5.4.16). Genes: folE2 (SAMN05660429_00821, A0A1I0AW30)
  GTP + H2O = 7,8-dihydroneopterin 3'-triphosphate + formate + H(+) [RHEA:17473]
